L-methionine biosynthesis via de novo pathway in Parvularcula mediterranea

Class: Amino-acid biosynthesis. Proteins placed by automatic annotation (unreviewed entries).

Sub-pathway: L-homoserine from L-aspartate
Step 1 of 3: aspartate kinase (EC 2.7.2.4). Genes: HK107_12610 (A0A7Y3W5W0)
  L-aspartate + ATP = 4-phospho-L-aspartate + ADP [RHEA:23776]
Step 2 of 3: aspartate-semialdehyde dehydrogenase (EC 1.2.1.11). Genes: asd (HK107_11450, A0A7Y3RMR2)
  L-aspartate 4-semialdehyde + phosphate + NADP(+) = 4-phospho-L-aspartate + NADPH + H(+) [RHEA:24284]

Sub-pathway: O-succinyl-L-homoserine from L-homoserine
Step 1 of 1: homoserine O-succinyltransferase (EC 2.3.1.46). Genes: metAS (HK107_03470, A0A7Y3RKU6)
  L-homoserine + succinyl-CoA = O-succinyl-L-homoserine + CoA [RHEA:22008]

Not placed at a step:
Other members. Genes: HK107_09515 (A0A7Y3RNK0)
